3-deoxy-D-manno-octulosonate biosynthesis in Holospora elegans E1

Class: Carbohydrate biosynthesis. Proteins placed by automatic annotation (unreviewed entries).

Sub-pathway: 3-deoxy-D-manno-octulosonate from D-ribulose 5-phosphate
Step 2 of 3: 3-deoxy-8-phosphooctulonate synthase (EC 2.5.1.55). Genes: kdsA (HE1_00523, A0A023DXN2)
  D-arabinose 5-phosphate + phosphoenolpyruvate + H2O = 3-deoxy-alpha-D-manno-2-octulosonate-8-phosphate + phosphate [RHEA:14053]
